TCA cycle in Bifidobacterium longum sub infantis ATCC 15697

Genome GCF_000020425.1 (Actinomycetota); 9 of 16 orthologous groups present.

- GltA, Citrate synthase (COG0372; EC 2.3.3.16): BLON_RS03025 (WP_012576996.1, 430 aa)
- AcnA, Aconitase A (COG1048; EC 4.2.1.3): BLON_RS04720 (WP_012577298.1, 899 aa)
- Icd, Isocitrate dehydrogenase (COG0538; EC 1.1.1.42): BLON_RS05310 (WP_012577404.1, 406 aa)
- LeuB, Isocitrate dehydrogenase (COG0473; EC 1.1.1.42): BLON_RS10735 (WP_012578339.1, 343 aa)
- SucD, Succinyl-CoA synthetase, alpha subunit (COG0074; EC 6.2.1.5): BLON_RS05900 (WP_012577509.1, 303 aa)
- SucC, Succinyl-CoA synthetase, beta subunit (COG0045; EC 6.2.1.5): BLON_RS05895 (WP_012577508.1, 400 aa)
- SdhA, Succinate dehydrogenase, flavoprotein subunit (COG1053; EC 1.3.5.1): BLON_RS08820 (WP_014485009.1, 621 aa)
- SdhB/FrdB, Succinate dehydrogenase, Fe-S protein subunit (COG0479; EC 1.3.5.1): BLON_RS08825 (WP_012578002.1, 321 aa)
- Mdh, Malate dehydrogenase (COG0039; EC 1.1.1.37): BLON_RS04275 (WP_012577215.1, 320 aa), BLON_RS05510 (WP_014484799.1, 316 aa)
Not found in this genome: AcnB (COG1049), IcdM (COG2838), SucA (COG0567), TtdA (COG1951), FumA (COG1838), FumC (COG0114), AllD (COG2055)
